# Cell wall organisation > lignin > monolignol biosynthesis > cinnamoyl-CoA reductase (CCR)

Organism: Davidia involucrata
Source: MapMan bin assignment (PLAZA 5.0)

Genes assigned to this bin (1):
- Dinv21408

Identifier: 21.6.1.5
Parent bin: Cell wall organisation > lignin > monolignol biosynthesis
